EMBL GEMs Paenibacillus bovis BD3526: Lysine biosynthesis
Organism: Paenibacillus bovis BD3526
3 reactions and 2 genes.
The model file names no subsystems; reactions are grouped by the subsystem or pathway that their identifiers have in BiGG, VMH, KEGG or MetaCyc, so a group may be only a fragment of its pathway.

- Acetyl-CoA + H2O + 2,3,4,5-Tetrahydrodipicolinate → CoA + N-Acetyl-L-2-amino-6-oxopimelate in the cytosol. L-2,3,4,5-tetrahydrodipicolinate N2-acetyltransferase (EC 2.3.1.89), encoded by WP_060531869.1.
- L-Glutamate + N-Acetyl-L-2-amino-6-oxopimelate ⇌ 2-Oxoglutarate + N6-Acetyl-LL-2,6-diaminoheptanedioate in the cytosol. E N-acetyl-L,L-diaminopimelate aminotransferase (EC 2.6.1.-), encoded by WP_060534223.1.
- H2O + N6-Acetyl-LL-2,6-diaminoheptanedioate ⇌ LL-2,6-Diaminoheptanedioate + Acetate in the cytosol. N-acetyl-L,L-diaminopimelate deacetylase (EC 3.5.1.47), no gene assigned.

Genes: WP_060534223.1, WP_060531869.1